Cofactor and Prosthetic Group Biosynthesis in Ventosimonas gracilis CV58
Subsystem of EMBL GEMs Ventosimonas gracilis CV58, a genome-scale metabolic model of Ventosimonas gracilis CV58. It holds 109 reactions and 101 genes.
The model file names no subsystems; reactions are grouped by the subsystem or pathway that their identifiers have in BiGG, VMH, KEGG or MetaCyc, so a group may be only a fragment of its pathway.

1. 4-aminobenzoate synthase (ADCL), EC 4.1.3.38
   4-amino-4-deoxychorismate -> 4-Aminobenzoate + H+ + Pyruvate  (cytosol)
   Genes: WP_068391892.1 or WP_068391895.1

2. 1-deoxy-D-xylulose 5-phosphate synthase (DXPS), EC 2.2.1.7
   Glyceraldehyde 3-phosphate + H+ + Pyruvate -> CO2 + 1-deoxy-D-xylulose 5-phosphate  (cytosol)
   Genes: WP_068392275.1

3. 1-deoxy-D-xylulose reductoisomerase (DXPRIi), EC 1.1.1.267
   1-deoxy-D-xylulose 5-phosphate + H+ + NADPH -> 2-C-methyl-D-erythritol 4-phosphate + NADP+  (cytosol)
   Genes: WP_068390091.1

4. 2-C-methyl-D-erythritol 4-phosphate cytidylyltransferase (MEPCT), EC 2.7.7.60
   2-C-methyl-D-erythritol 4-phosphate + CTP + H+ -> 4-(cytidine 5'-diphospho)-2-C-methyl-D-erythritol + Diphosphate  (cytosol)
   Genes: WP_068393086.1

5. 4-(cytidine 5'-diphospho)-2-C-methyl-D-erythritol kinase (CDPMEK), EC 2.7.1.148
   4-(cytidine 5'-diphospho)-2-C-methyl-D-erythritol + ATP -> 2-phospho-4-(cytidine 5'-diphospho)-2-C-methyl-D-erythritol + ADP + H+  (cytosol)
   Genes: WP_068390150.1

6. 2-C-methyl-D-erythritol 2,4-cyclodiphosphate synthase (MECDPS), EC 4.6.1.12
   2-phospho-4-(cytidine 5'-diphospho)-2-C-methyl-D-erythritol -> 2-C-methyl-D-erythritol 2,4-cyclodiphosphate + CMP  (cytosol)
   Genes: WP_068389397.1

7. Pyridoxine 5'-phosphate synthase (PDX5PS)
   1-deoxy-D-xylulose 5-phosphate + NAD+ + O-Phospho-4-hydroxy-L-threonine -> CO2 + H+ + 2 H2O + NADH + Pyridoxine 5'-phosphate + Phosphate  (cytosol)
   Genes: WP_068387717.1 and WP_068390432.1

8. Pyridoxine 5'-phosphate oxidase (PDX5POi), EC 1.4.3.5
   O2 + Pyridoxine 5'-phosphate -> Hydrogen peroxide + Pyridoxal 5'-phosphate  (cytosol)
   Genes: WP_068389256.1

9. Thiazole phosphate synthesis (THZPSN)
   ATP + L-Cysteine + 1-deoxy-D-xylulose 5-phosphate + L-Tyrosine -> 4-Methyl-5-(2-phosphoethyl)-thiazole + L-Alanine + AMP + CO2 + H+ + H2O + Diphosphate + 4-Hydroxy-benzyl alcohol  (cytosol)
   Genes: WP_068386393.1 or WP_068387372.1

10. Thiamine-phosphate diphosphorylase (TMPPP), EC 2.5.1.3
   2-Methyl-4-amino-5-hydroxymethylpyrimidine diphosphate + 4-Methyl-5-(2-phosphoethyl)-thiazole + H+ -> Diphosphate + Thiamin monophosphate  (cytosol)
   Genes: WP_068392775.1

11. Thiamine-phosphate kinase (TMPK), EC 2.7.4.16
   ATP + Thiamin monophosphate -> ADP + Thiamine diphosphate  (cytosol)
   Genes: WP_068387372.1 or WP_068392455.1

12. Thiazole phosphate synthesis (THZPSN3)
   ATP + Dehydroglycine + 1-deoxy-D-xylulose 5-phosphate + H+ + IscS with bound sulfur + NADPH -> 4-Methyl-5-(2-phosphoethyl)-thiazole + AMP + CO2 + 2 H2O + IscS sulfur acceptor protein + NADP+ + Diphosphate  (cytosol)

13. ISC Cysteine desulfuration (ICYSDS)
   L-Cysteine + IscS sulfur acceptor protein -> L-Alanine + IscS with bound sulfur  (cytosol)
   Genes: WP_068392184.1

14. ISC [2Fe-2S] regeneration (I2FE2SR)
   [2Fe-1S] desulfurated iron-sulfur cluster + IscS with bound sulfur + IscU scaffold protein -> 4 H+ + IscS sulfur acceptor protein + IscU with bound [2Fe-2S] cluster  (cytosol)
   Genes: WP_068392181.1 and WP_068392184.1

15. ISC [2Fe-2S] Synthesis II (I2FE2SS2)
   FADH2 + 2 Fe2+ + 2 IscS with bound sulfur + IscU with bound [2Fe-2S] cluster -> FAD + 6 H+ + 2 IscS sulfur acceptor protein + IscU with two bound [2Fe-2S] clusters  (cytosol)

16. ISC [4Fe-4S] Reduction (I4FE4SR)
   FADH2 + 2 H+ + IscU with two bound [2Fe-2S] clusters -> FAD + IscU with bound [4Fe-4S] cluster  (cytosol)
   Genes: WP_068392181.1

17. ISC [4Fe-4S] Transfer (I4FE4ST)
   4 H+ + IscU with bound [4Fe-4S] cluster -> [4Fe-4S] iron-sulfur cluster + IscU scaffold protein  (cytosol)
   Genes: WP_068392177.1 and WP_068392181.1

18. Lipoate synthase (LIPOS)
   [4Fe-4S] iron-sulfur cluster + 2 S-Adenosyl-L-methionine + H+ + NAD+ + Octanoate (protein bound) -> [2Fe-2S] iron-sulfur cluster + 2 5'-Deoxyadenosine + 2 Fe2+ + Lipoate (protein bound) + 2 L-Methionine + NADH  (cytosol)
   Genes: WP_068393187.1

19. Biotin synthase (BTS5)
   [2Fe-2S] iron-sulfur cluster + S-Adenosyl-L-methionine + Dethiobiotin -> [2Fe-1S] desulfurated iron-sulfur cluster + Biotin + 5'-Deoxyadenosine + H+ + L-Methionine  (cytosol)
   Genes: WP_068386591.1

20. Biotin synthase (BTS3r), EC 2.8.1.6
   Dethiobiotin + 2 Sulfur <-> Biotin + Hydrogen sulfide  (cytosol)

21. 5'-deoxyadenosine nuclosidase (5DOAN)
   5'-Deoxyadenosine + H2O -> 5'-deoxyribose + Adenine  (cytosol)

22. Ferrochelatase (FCLT), EC 4.99.1.1
   Fe2+ + Protoporphyrin -> 2 H+ + Protoheme  (cytosol)
   Genes: WP_068393367.1

23. Heme O synthase (HEMEOS), EC 2.5.1.-
   Farnesyl diphosphate + H2O + Protoheme -> Heme O + Diphosphate  (cytosol)
   Genes: WP_068393010.1

24. Sirohydrochlorin ferrochelatase (SHCHF), EC 4.99.1.4
   Fe2+ + Sirohydrochlorin -> 3 H+ + Siroheme  (cytosol)
   Genes: WP_068386571.1

25. ISC [2Fe-2S] Transfer (I2FE2ST)
   4 H+ + IscU with bound [2Fe-2S] cluster -> [2Fe-2S] iron-sulfur cluster + IscU scaffold protein  (cytosol)
   Genes: WP_068392177.1 and WP_068392181.1

26. S-adenosylmethione:2-demthylmenaquinole methyltransferase (menaquinone 8) (AMMQLT8), EC 2.1.1.163
   2-Demethylmenaquinol 8 + S-Adenosyl-L-methionine -> S-Adenosyl-L-homocysteine + H+ + Menaquinol 8  (cytosol)
   Genes: WP_068387876.1

27. 5-amino-6-(5-phosphoribosylamino)uracil reductase (APRAUR), EC 1.1.1.193
   5-Amino-6-(5'-phosphoribosylamino)uracil + H+ + NADPH -> 5-Amino-6-(5'-phosphoribitylamino)uracil + NADP+  (cytosol)
   Genes: WP_079214103.1

28. Pyrimidine phosphatase (PMDPHT), EC 3.1.3.-
   5-Amino-6-(5'-phosphoribitylamino)uracil + H2O -> 4-(1-D-Ribitylamino)-5-aminouracil + Phosphate  (cytosol)
   Genes: WP_068387212.1

29. Riboflavin synthase (RBFSa), EC 2.5.1.78
   4-(1-D-Ribitylamino)-5-aminouracil + 3,4-dihydroxy-2-butanone 4-phosphate -> 6,7-Dimethyl-8-(1-D-ribityl)lumazine + 2 H2O + Phosphate  (cytosol)
   Genes: WP_068387379.1

30. Riboflavin synthase (RBFSb), EC 2.5.1.9
   2 6,7-Dimethyl-8-(1-D-ribityl)lumazine -> 4-(1-D-Ribitylamino)-5-aminouracil + Riboflavin  (cytosol)
   Genes: WP_068391184.1

31. Riboflavin kinase (RBFK), EC 2.7.1.26
   ATP + Riboflavin -> ADP + FMN + H+  (cytosol)
   Genes: WP_068388148.1

32. FMN adenylyltransferase (FMNAT), EC 2.7.7.2
   ATP + FMN + H+ -> FAD + Diphosphate  (cytosol)
   Genes: WP_068388148.1

33. FMN reductase (FMNRx), EC 1.5.1.42
   FMN + H+ + NADH -> Reduced FMN + NAD+  (cytosol)
   Genes: WP_068391057.1 or WP_079214002.1

34. FMN reductase (FMNRx2), EC 1.5.1.39
   FMN + H+ + NADPH -> Reduced FMN + NADP+  (cytosol)
   Genes: WP_079214002.1

35. Aspartate 1-decarboxylase (ASP1DC), EC 4.1.1.15
   L-Aspartate + H+ -> Beta-Alanine + CO2  (cytosol)
   Genes: WP_068390195.1

36. Pantothenate synthase (PANTS), EC 6.3.2.1
   Beta-Alanine + ATP + (R)-Pantoate -> AMP + H+ + (R)-Pantothenate + Diphosphate  (cytosol)
   Genes: WP_068393282.1

37. Pantothenate kinase (PNTK), EC 2.7.1.33
   ATP + (R)-Pantothenate -> D-4'-Phosphopantothenate + ADP + H+  (cytosol)
   Genes: WP_068388761.1

38. L-aspartate oxidase (ASPO6), EC 1.4.3.16
   L-Aspartate + O2 -> H+ + Hydrogen peroxide + Iminoaspartate  (cytosol)
   Genes: WP_068387683.1

39. Quinolinate synthase (QULNS), EC 2.5.1.72
   Dihydroxyacetone phosphate + Iminoaspartate -> 2 H2O + Phosphate + Quinolinate  (cytosol)
   Genes: WP_068392581.1

40. Nicotinate-nucleotide diphosphorylase (carboxylating) (NNDPR), EC 2.4.2.19
   2 H+ + 5-Phospho-alpha-D-ribose 1-diphosphate + Quinolinate -> CO2 + Nicotinate D-ribonucleotide + Diphosphate  (cytosol)
   Genes: WP_068387671.1

41. Biotin synthase (ala-L producing) (BTS2)
   L-Cysteine + Dethiobiotin -> L-Alanine + Biotin + 2 H+  (cytosol)
   Genes: WP_068386591.1

42. Biotin synthase (BTS4), EC 2.8.1.6
   S-Adenosyl-L-methionine + Dethiobiotin + Sulfur -> Biotin + 5'-Deoxyadenosine + H+ + L-Methionine  (cytosol)
   Genes: WP_068386591.1

43. Chorismate pyruvate lyase (CHRPL), EC 4.1.3.40
   Chorismate -> 4-Hydroxybenzoate + Pyruvate  (cytosol)
   Genes: WP_068389491.1

44. Hydroxybenzoate octaprenyltransferase (HBZOPT), EC 2.5.1.39
   4-Hydroxybenzoate + All-trans-Octaprenyl diphosphate -> 3-Octaprenyl-4-hydroxybenzoate + Diphosphate  (cytosol)
   Genes: WP_068389495.1

45. Octaprenyl-hydroxybenzoate decarboxylase (OPHBDC), EC 4.1.1.98
   3-Octaprenyl-4-hydroxybenzoate + H+ -> 2-Octaprenylphenol + CO2  (cytosol)
   Genes: WP_068387262.1

46. 2-Octaprenylphenol hydroxylase (OPHHX)
   2-Octaprenylphenol + 0.5 O2 -> 2-Octaprenyl-6-hydroxyphenol  (cytosol)
   Genes: WP_068387882.1

47. 3,4-Dihydroxy-2-butanone-4-phosphate synthase (DB4PS), EC 4.1.99.12
   D-Ribulose 5-phosphate -> 3,4-dihydroxy-2-butanone 4-phosphate + Formate + H+  (cytosol)
   Genes: WP_068391189.1

48. 2,3-dihydroxybenzoylserine hydrolase (DHBSH)
   2,3-dihydroxybenzoylserine + H2O -> 2,3-Dihydroxybenzoate + L-Serine  (cytosol)

49. 2,3-dihydroxybenzoate adenylate synthase (DHBS), EC 2.7.7.58
   2,3-Dihydroxybenzoate + ATP + H+ -> (2,3-Dihydroxybenzoyl)adenylate + Diphosphate  (cytosol)
   Genes: WP_068389330.1 or WP_079214154.1

50. Enterochelin synthase (ENTCS)
   3 (2,3-Dihydroxybenzoyl)adenylate + 3 L-seryl-AMP -> 6 AMP + Enterochelin + 9 H+  (cytosol)
   Genes: WP_079213986.1

51. (L-seryl)adenylate synthase (SERASr)
   ATP + H+ + L-Serine <-> Diphosphate + L-seryl-AMP  (cytosol)

52. Dihydrofolate synthase (DHFS), EC 6.3.2.17
   ATP + Dihydropteroate + L-Glutamate -> ADP + 7,8-Dihydrofolate + H+ + Phosphate  (cytosol)
   Genes: WP_068392847.1

53. Dihydrofolate reductase (DHFR), EC 1.5.1.3
   7,8-Dihydrofolate + H+ + NADPH <-> NADP+ + 5,6,7,8-Tetrahydrofolate  (cytosol)
   Genes: WP_068389177.1 or WP_068391375.1

54. 1-hydroxy-2-methyl-2-(E)-butenyl 4-diphosphate reductase (dmpp) (DMPPS), EC 1.17.1.2
   H+ + 1-hydroxy-2-methyl-2-(E)-butenyl 4-diphosphate + NADH -> Dimethylallyl diphosphate + H2O + NAD+  (cytosol)
   Genes: WP_068389036.1

55. Dimethylallyltranstransferase (DMATT), EC 2.5.1.1
   Dimethylallyl diphosphate + Isopentenyl diphosphate -> Geranyl diphosphate + Diphosphate  (cytosol)
   Genes: WP_068392272.1

56. Geranyltranstransferase (GRTT), EC 2.5.1.10
   Geranyl diphosphate + Isopentenyl diphosphate -> Farnesyl diphosphate + Diphosphate  (cytosol)
   Genes: WP_068392272.1

57. Octaprenyl pyrophosphate synthase (OCTDPS), EC 2.5.1.90
   Farnesyl diphosphate + 5 Isopentenyl diphosphate -> All-trans-Octaprenyl diphosphate + 5 Diphosphate  (cytosol)
   Genes: WP_068390883.1

58. 1,4-dihydroxy-2-naphthoate octaprenyltransferase (DHNAOT)
   1,4-Dihydroxy-2-naphthoate + All-trans-Octaprenyl diphosphate -> 2-Demethylmenaquinone 8 + CO2 + H+ + Diphosphate  (cytosol)

59. S-adenosylmethione:2-demethylmenaquinone methyltransferase (AMMQT8_2)
   2-Demethylmenaquinone 8 + S-Adenosyl-L-methionine -> S-Adenosyl-L-homocysteine + H+ + Menaquinone 8  (cytosol)
   Genes: WP_068386734.1 or WP_068387876.1

60. Undecaprenyl diphosphate synthase (UDCPDPS), EC 2.5.1, 2.5.1.31, 2.5.1.
   Farnesyl diphosphate + 8 Isopentenyl diphosphate -> 8 Diphosphate + Undecaprenyl diphosphate  (cytosol)
   Genes: WP_068390085.1

61. Erythrose 4-phosphate dehydrogenase (E4PD), EC 1.2.1.72
   D-Erythrose 4-phosphate + H2O + NAD+ <-> 4-Phospho-D-erythronate + 2 H+ + NADH  (cytosol)
   Genes: WP_068392797.1

62. Erythronate 4-phosphate (4per) dehydrogenase (PERD), EC 1.1.1.290
   4-Phospho-D-erythronate + NAD+ <-> H+ + NADH + 2-Oxo-3-hydroxy-4-phosphobutanoate  (cytosol)
   Genes: WP_068391719.1

63. O-Phospho-4-hydroxy-L-threonine:2-oxoglutarate aminotransferase (OHPBAT), EC 2.6.1.52
   L-Glutamate + 2-Oxo-3-hydroxy-4-phosphobutanoate <-> 2-Oxoglutarate + O-Phospho-4-hydroxy-L-threonine  (cytosol)
   Genes: WP_068390438.1

64. 4-Hydroxy-L-threonine synthase (4HTHRS), EC 4.2.3.1
   H2O + O-Phospho-4-hydroxy-L-threonine -> 4-Hydroxy-L-threonine + Phosphate  (cytosol)
   Genes: WP_068392428.1

65. 4-Hydroxy-L-threonine kinase (4HTHRK), EC 2.7.1
   4-Hydroxy-L-threonine + ATP -> ADP + H+ + O-Phospho-4-hydroxy-L-threonine  (cytosol)

66. FAD reductase (FADRx), EC 1.5.1.45
   FAD + H+ + NADH -> FADH2 + NAD+  (cytosol)
   Genes: WP_079214002.1

67. Fe(III) reduction (FE3Ri)
   FADH2 + 2 Fe3+ -> FAD + 2 Fe2+ + 2 H+  (cytosol)
   Genes: WP_079214002.1

68. Gamma-glutamylcysteine synthetase (GLUCYS), EC 6.3.2.2
   ATP + L-Cysteine + L-Glutamate -> ADP + Gamma-L-Glutamyl-L-cysteine + H+ + Phosphate  (cytosol)
   Genes: WP_068392657.1

69. Glutathione synthetase (GTHS), EC 6.3.2.3
   ATP + Gamma-L-Glutamyl-L-cysteine + Glycine -> ADP + Reduced glutathione + H+ + Phosphate  (cytosol)
   Genes: WP_068393079.1

70. Formaldehyde glutathione ligase (spontaneous) (FALGTHLs), EC 4.4.1.22
   Formaldehyde + Reduced glutathione <-> Hydroxymethylglutathione  (cytosol)
   Genes: none (spontaneous)

71. Formaldehyde dehydrogenase (FALDH2), EC 1.1.1, 1.1.1.284
   Hydroxymethylglutathione + NAD+ <-> S-Formylglutathione + H+ + NADH  (cytosol)
   Genes: WP_068389388.1

72. S-Formylglutathione hydralase (SFGTHi), EC 3.1.2.12
   S-Formylglutathione + H2O -> Formate + Reduced glutathione + H+  (cytosol)
   Genes: WP_068389391.1

73. Glutathione oxidoreductase (GTHOr), EC 1.8.1.7
   Oxidized glutathione + H+ + NADPH <-> 2 Reduced glutathione + NADP+  (cytosol)
   Genes: WP_068393303.1

74. Glutathione hydralase (periplasmic) (GTHRDHpp), EC 3.4.19, 3.4.19.13
   Reduced glutathione + H2O -> Cys-Gly + L-Glutamate  (periplasm)
   Genes: WP_079213967.1

75. GTP cyclohydrolase I (GTPCI), EC 3.5.4.16
   GTP + H2O -> 2-Amino-4-hydroxy-6-(erythro-1,2,3-trihydroxypropyl)dihydropteridine triphosphate + Formate + H+  (cytosol)
   Genes: WP_068393468.1

76. Dihydroneopterin triphosphate pyrophosphatase (DNTPPA), EC 3.6.1.67
   2-Amino-4-hydroxy-6-(erythro-1,2,3-trihydroxypropyl)dihydropteridine triphosphate + H2O -> Dihydroneopterin monophosphate + H+ + Diphosphate  (cytosol)
   Genes: WP_068386261.1 or WP_068389016.1 or WP_068392713.1 or WP_079214119.1

77. Dihydroneopterin monophosphate dephosphorylase (DNMPPA), EC 3.6.1.-
   Dihydroneopterin monophosphate + H2O -> Dihydroneopterin + Phosphate  (cytosol)
   Genes: WP_068386261.1 or WP_068389016.1 or WP_068392713.1

78. GTP diphosphokinase (GTPDPK), EC 2.7.6.5
   ATP + GTP -> AMP + Guanosine 3'-diphosphate 5'-triphosphate + H+  (cytosol)
   Genes: WP_068390751.1

79. Guanosine-5'-triphosphate,3'-diphosphate diphosphatase (GTPDPDP), EC 3.6.1.40
   Guanosine 3'-diphosphate 5'-triphosphate + H2O -> H+ + Phosphate + Guanosine 3',5'-bis(diphosphate)  (cytosol)
   Genes: WP_068388418.1

80. Guanosine-3',5'-bis(diphosphate) 3'-diphosphatase (PPGPPDP), EC 3.1.7.2
   H2O + Guanosine 3',5'-bis(diphosphate) -> GDP + Diphosphate  (cytosol)
   Genes: WP_068392984.1

81. Hydroxymethylpyrimidine kinase (ATP) (HMPK1), EC 2.7.1.49
   4-Amino-5-hydroxymethyl-2-methylpyrimidine + ATP -> 4-Amino-2-methyl-5-phosphomethylpyrimidine + ADP + H+  (cytosol)
   Genes: WP_068389436.1 or WP_068392775.1 or WP_068392781.1

82. Phosphomethylpyrimidine kinase (PMPK), EC 2.7.4.7
   4-Amino-2-methyl-5-phosphomethylpyrimidine + ATP -> 2-Methyl-4-amino-5-hydroxymethylpyrimidine diphosphate + ADP  (cytosol)
   Genes: WP_068392775.1 or WP_068392781.1

83. 1-hydroxy-2-methyl-2-(E)-butenyl 4-diphosphate reductase (ipdp) (IPDPS), EC 1.17.1.2
   H+ + 1-hydroxy-2-methyl-2-(E)-butenyl 4-diphosphate + NADH -> H2O + Isopentenyl diphosphate + NAD+  (cytosol)
   Genes: WP_068387560.1 or WP_068389036.1

84. Lipoyl(octanoyl) transferase (LIPOCT)
   H+ + Octanoyl-ACP (n-C8:0ACP) -> Acyl carrier protein + Octanoate (protein bound)  (cytosol)
   Genes: WP_068393190.1

85. 3-methyl-2-oxobutanoate hydroxymethyltransferase (MOHMT), EC 2.1.2.11
   3-Methyl-2-oxobutanoate + H2O + 5,10-Methylenetetrahydrofolate -> 2-Dehydropantoate + 5,6,7,8-Tetrahydrofolate  (cytosol)
   Genes: WP_068393279.1

86. 2-dehydropantoate 2-reductase (DPR), EC 1.1.1.169
   2-Dehydropantoate + H+ + NADPH -> NADP+ + (R)-Pantoate  (cytosol)
   Genes: WP_068391024.1

87. NAD diphosphatase (NADDP), EC 3.6.1.9
   H2O + NAD+ -> AMP + 2 H+ + NMN  (cytosol)
   Genes: WP_068388272.1 or WP_068390864.1

88. NMN nucleosidase (NMNN), EC 3.2.2.14
   H2O + NMN -> H+ + Nicotinamide + Alpha-D-Ribose 5-phosphate  (cytosol)

89. Nicotinamidase (NNAM), EC 3.5.1.19
   H2O + Nicotinamide -> Nicotinate + Ammonium  (cytosol)
   Genes: WP_068388470.1

90. NAD kinase (NADK), EC 2.7.1.23
   ATP + NAD+ -> ADP + H+ + NADP+  (cytosol)
   Genes: WP_068386398.1

91. NAD synthase (nh3) (NADS1), EC 6.3.1.5
   ATP + Deamino-NAD+ + Ammonium -> AMP + H+ + NAD+ + Diphosphate  (cytosol)
   Genes: WP_068386289.1

92. Naphthoate synthase (NPHS), EC 4.1.3.36
   O-Succinylbenzoyl-CoA -> CoA + 1,4-Dihydroxy-2-naphthoate  (cytosol)
   Genes: WP_068390744.1

93. Phosphopantothenoylcysteine decarboxylase (PPCDC), EC 4.1.1.36
   N-((R)-4-Phosphopantothenoyl)-L-cysteine + H+ -> CO2 + Pantetheine 4'-phosphate  (cytosol)
   Genes: WP_068388168.1

94. Pantetheine-phosphate adenylyltransferase (PTPATi), EC 2.7.7.3
   ATP + H+ + Pantetheine 4'-phosphate -> Dephospho-CoA + Diphosphate  (cytosol)
   Genes: WP_068389630.1

95. Dephospho-CoA kinase (DPCOAK), EC 2.7.1.24
   ATP + Dephospho-CoA -> ADP + CoA + H+  (cytosol)
   Genes: WP_068390894.1

96. Ribosylnicotinamide kinase (RNMK), EC 2.7.1.22
   ATP + N Ribosylnicotinamide C11H15N2O5 -> ADP + H+ + NMN  (cytosol)
   Genes: WP_068388228.1

97. Tyrosine lyase (TYRL), EC 4.1.99.19
   S-Adenosyl-L-methionine + NADPH + L-Tyrosine -> P-Cresol + 5'-Deoxyadenosine + Dehydroglycine + H+ + L-Methionine + NADP+  (cytosol)
   Genes: WP_068386668.1

98. Coproporphyrinogen oxidase (O2 required) (CPPPGO), EC 1.3.3.3
   Coproporphyrinogen III + 2 H+ + O2 -> 2 CO2 + 2 H2O + Protoporphyrinogen IX  (cytosol)
   Genes: WP_068391178.1

99. Protoporphyrinogen oxidase (aerobic) (PPPGO), EC 1.3.3.4
   1.5 O2 + Protoporphyrinogen IX -> 3 H2O + Protoporphyrin  (cytosol)
   Genes: WP_068393115.1 or WP_068393465.1

100. Oxygen Independent coproporphyrinogen-III oxidase (CPPPGO2), EC 1.3.99.22
   2 S-Adenosyl-L-methionine + Coproporphyrinogen III -> 2 CO2 + 2 5'-Deoxyadenosine + 2 L-Methionine + Protoporphyrinogen IX  (cytosol)
   Genes: WP_068387915.1

101. Glutamate-1-semialdehyde aminotransferase (G1SAT), EC 5.4.3.8
   L-Glutamate 1-semialdehyde <-> 5-Amino-4-oxopentanoate  (cytosol)
   Genes: WP_068392703.1 or WP_068392754.1

102. Porphobilinogen synthase (PPBNGS), EC 4.2.1.24
   2 5-Amino-4-oxopentanoate -> H+ + 2 H2O + Porphobilinogen  (cytosol)
   Genes: WP_068387334.1

103. Hydroxymethylbilane synthase (HMBS), EC 4.3.1.8
   H2O + 4 Porphobilinogen -> Hydroxymethylbilane + 4 Ammonium  (cytosol)
   Genes: WP_068393100.1

104. Uroporphyrinogen-III synthase (UPP3S), EC 4.2.1.75
   Hydroxymethylbilane -> H2O + Uroporphyrinogen III  (cytosol)
   Genes: WP_068393098.1

105. Uroporphyrinogen methyltransferase (UPP3MT), EC 2.1.1.107
   2 S-Adenosyl-L-methionine + Uroporphyrinogen III -> 2 S-Adenosyl-L-homocysteine + Dihydrosirohydrochlorin + H+  (cytosol)
   Genes: WP_068386571.1 or WP_068393095.1

106. Sirohydrochlorin dehydrogenase (NAD) (SHCHD2), EC 1.3.1.76
   Dihydrosirohydrochlorin + NAD+ -> H+ + NADH + Sirohydrochlorin  (cytosol)
   Genes: WP_068386571.1

107. Uroporphyrinogen decarboxylase (uroporphyrinogen III) (UPPDC1), EC 4.1.1.37
   4 H+ + Uroporphyrinogen III -> 4 CO2 + Coproporphyrinogen III  (cytosol)
   Genes: WP_068386710.1

108. Glutamyl-tRNA reductase (GLUTRR), EC 1.2.1.70
   L-Glutamyl-tRNA(Glu) + H+ + NADPH -> L-Glutamate 1-semialdehyde + NADP+ + TRNA (Glu)  (cytosol)
   Genes: WP_068393109.1

109. Glutamyl-tRNA synthetase (GLUTRS), EC 6.1.1.24
   ATP + L-Glutamate + TRNA (Glu) -> AMP + L-Glutamyl-tRNA(Glu) + Diphosphate  (cytosol)
   Genes: WP_068387525.1 or WP_068390582.1